Organism: Aspergillus eucalypticola CBS 122712. Proteins placed by automatic annotation (unreviewed entries).

Member: triose-phosphate isomerase (EC 5.3.1.1). Genes: BO83DRAFT_46730 (A0A317VJH5), BO83DRAFT_376604 (A0A317VUP1)
  D-glyceraldehyde 3-phosphate = dihydroxyacetone phosphate [RHEA:18585]
Member: phosphoenolpyruvate carboxykinase (ATP) (EC 4.1.1.49). Genes: BO83DRAFT_374797 (A0A317W6M2)
  oxaloacetate + ATP = phosphoenolpyruvate + ADP + CO2 [RHEA:18617]
Member: pyruvate carboxylase (EC 6.4.1.1). Genes: BO83DRAFT_382689 (A0A317UMX6)
  hydrogencarbonate + pyruvate + ATP = oxaloacetate + ADP + phosphate + H(+) [RHEA:20844]

Pathway: gluconeogenesis (carbohydrate biosynthesis) in Aspergillus eucalypticola CBS 122712.
